Reductants in Oryza sativa Japonica Group

Organism: Oryza sativa Japonica Group. PlantSEED functional roles with their genes and reactions; genes were assigned by protein similarity to curated Arabidopsis enzymes.

Glutathione reductase (EC 1.8.1.7)
  genes: LOC_Os10g28000.1, LOC_Os03g06740.1
  NADP + 2 GSH <=> NADPH + H+ + Oxidized glutathione
Ferredoxin-NADP(+) reductase (EC 1.18.1.2)
  genes: LOC_Os06g01850.1, LOC_Os02g01340.1, LOC_Os07g05400.1, LOC_Os03g57120.1
  NADP + H+ + 2 Reduced-ferredoxins <=> NADPH + 2 Oxidized-ferredoxins
Thioredoxin reductase (EC 1.8.1.9)
  genes: LOC_Os07g46410.1, LOC_Os02g48290.1, LOC_Os06g22140.1
  NADP + Red-Thioredoxin <=> NADPH + H+ + Ox-Thioredoxin

Class: Energy; Other

MetaCyc pathways covered: photosynthesis light reactions; glutathione-peroxide redox reactions; thioredoxin pathway